Organism: Methylobrevis pamukkalensis. Proteins placed by automatic annotation (unreviewed entries).

Sub-pathway: GMP from guanine
Step 1 of 1: hypoxanthine phosphoribosyltransferase (EC 2.4.2.8); xanthine phosphoribosyltransferase (EC 2.4.2.22). Genes: gpt (A6302_02025, A0A1E3H2W6)
  GMP + diphosphate = guanine + 5-phospho-alpha-D-ribose 1-diphosphate [RHEA:25424]
  IMP + diphosphate = hypoxanthine + 5-phospho-alpha-D-ribose 1-diphosphate [RHEA:17973]
  XMP + diphosphate = xanthine + 5-phospho-alpha-D-ribose 1-diphosphate [RHEA:10800]

Pathway: GMP biosynthesis via salvage pathway (purine metabolism) in Methylobrevis pamukkalensis.
